IMP biosynthesis via salvage pathway in Vagococcus lutrae LBD1

Class: Purine metabolism. Proteins placed by automatic annotation (unreviewed entries).

Sub-pathway: IMP from hypoxanthine
Step 1 of 1: hypoxanthine phosphoribosyltransferase (EC 2.4.2.8). Genes: T233_00164 (V6Q663)
  IMP + diphosphate = hypoxanthine + 5-phospho-alpha-D-ribose 1-diphosphate [RHEA:17973]
  GMP + diphosphate = guanine + 5-phospho-alpha-D-ribose 1-diphosphate [RHEA:25424]
